Organism: Carpinus fangiana
Source: MapMan bin assignment (PLAZA 5.0)

Component (2):
Cfa022571, Cfa019698

Component CDC5/MAC1 (2):
Cfa002922, Cfa025479

Component PRL1/MAC2 (1):
Cfa002537

MapMan bin: RNA processing > pre-mRNA splicing > spliceosome-associated non-snRNP MOS4-associated complex (MAC) > core components
Identifier: 16.2.5.1
Parent bin: RNA processing > pre-mRNA splicing > spliceosome-associated non-snRNP MOS4-associated complex (MAC)
Child terms with annotated genes: RNA processing > pre-mRNA splicing > spliceosome-associated non-snRNP MOS4-associated complex (MAC) > core components > component MOS4 (2); RNA processing > pre-mRNA splicing > spliceosome-associated non-snRNP MOS4-associated complex (MAC) > core components > component CDC5/MAC1 (2); RNA processing > pre-mRNA splicing > spliceosome-associated non-snRNP MOS4-associated complex (MAC) > core components > component PRL1/MAC2 (1)
